# RNA biosynthesis > transcriptional regulation > transcription factor (NAC)

Organism: Beta vulgaris subsp. vulgaris
Source: MapMan bin assignment (MapMan store resource 534)

Genes assigned to this bin (53):
- bv1_001030_strk
- bv1_001950_ekgh
- bv1_002240_rapp
- bv1_011210_zihs
- bv1_011220_zfhk
- bv1_014170_yzgr
- bv1_022030_ueac
- bv2_032870_nige
- bv2_035010_gcaa
- bv2_040580_mnyx
- bv2_046230_sgnn
- bv2_046650_xzdt
- bv2_046950_hasi
- bv2_047470_qmgy
- bv3_050780_usim
- bv3_056020_uozo
- bv4_078190_hzcx
- bv4_079110_tgus
- bv4_086610_cugw
- bv4_087410_qejj
- bv4_087440_twas
- bv4_093610_xiqu
- bv4_093720_guiw
- bv4_095900_twpc
- bv4_096620_mhnx
- bv4_096650_oxms
- bv5_097990_fpfn
- bv5_104170_xrgj
- bv5_106480_gzwx
- bv5_114130_gzxk
- bv5_114390_pjnp
- bv5_121330_zrdc
- bv6_129910_cmip
- bv6_132760_wkcm
- bv6_132770_wshi
- bv6_136600_detz
- bv6_136620_pzjj
- bv6_145550_jkxz
- bv6_150040_hdfh
- bv6_153540_qoyx
- bv6_155570_rpmu
- bv7_159010_tzwj
- bv7_179460_yqtj
- bv8_182450_hisu
- bv8_184020_pfso
- bv8_190180_ktgn
- bv8_197850_tdfd
- bv8_199060_znkf
- bv9_203240_qoku
- bv9_209530_aktr
- bv9_212910_kjzy
- bv9_214490_ofji
- bv_000470_dyzk

Identifier: 15.5.17
Parent bin: RNA biosynthesis > transcriptional regulation
